Protein biosynthesis > translation elongation > eEF2 mRNA-translocation factor activity > mRNA-translocation factor (eEF2)
Spirodela polyrhiza, MapMan bin assignment (MapMan store resource 545)

Identifier: 17.4.2.1
Parent bin: Protein biosynthesis > translation elongation > eEF2 mRNA-translocation factor activity

Genes assigned to this bin (1):
- spipo21g0034300
